Membrane Metabolism in Gordonia neofelifaecis NRRL B 59395
Subsystem of EMBL GEMs Gordonia neofelifaecis NRRL B 59395, a genome-scale metabolic model of Gordonia neofelifaecis NRRL B 59395. It holds 9 reactions and 1 gene.
The model file names no subsystems; reactions are grouped by the subsystem or pathway that their identifiers have in BiGG, VMH, KEGG or MetaCyc, so a group may be only a fragment of its pathway.

- 3 H+ + (S)-Methylmalonyl-CoA + 2 NADPH + Arachidic acid -> CO2 + CoA + H2O + 2 NADP+ + Methyl behenic acid in the cytosol. FASm220, encoded by WP_009680396.1.
- 3 H+ + (S)-Methylmalonyl-CoA + 2 NADPH + Methyl behenic acid -> CO2 + CoA + H2O + 2 NADP+ + Dimethyl lignoceric acid in the cytosol. FASm240, encoded by WP_009680396.1.
- 3 H+ + (S)-Methylmalonyl-CoA + 2 NADPH + Dimethyl lignoceric acid -> CO2 + CoA + H2O + 2 NADP+ + Tri-methyl hexacosanoate in the cytosol. FASm260, encoded by WP_009680396.1.
- 3 H+ + (S)-Methylmalonyl-CoA + 2 NADPH + Tri-methyl hexacosanoate -> CO2 + CoA + H2O + 2 NADP+ + Tetra-methyl octacosanoate in the cytosol. FASm280, encoded by WP_009680396.1.
- 2 H+ + 2 Tetra-methyl octacosanoate + Phthiocerol A -> 2 H2O + Phthiocerol dimycocerosate A (Mtb) in the cytosol. PDIMAS, no gene assigned.
- 14 H+ + 2 Malonyl-CoA + 2 (S)-Methylmalonyl-CoA + 10 NADPH + Eicosanoyl-ACP (n-C20:0) -> 2 CO2 + 4 CoA + 5 H2O + 10 NADP+ + Phthiocerol precursor bound ACP in the cytosol. PREPTHS, no gene assigned.
- H2O + Phthiocerol precursor bound ACP -> Acyl carrier protein + H+ + Phthiocerol precursor in the cytosol. PREPHACPH, no gene assigned.
- H+ + Phthiocerol precursor -> CO2 + Phthiodolone in the cytosol. PHTHDLS, no gene assigned.
- S-Adenosyl-L-methionine + NADPH + Phthiodolone -> S-Adenosyl-L-homocysteine + NADP+ + Phthiocerol A in the cytosol. PHTHS, no gene assigned.